Pathway: Lysine degradation - Microbacterium betulae
KEGG pathway mbet00310
Organism: Microbacterium betulae (Prokaryotes > Bacteria > Actinomycetota > Microbacterium)
Derived from the reference map by orthology, which does not show that the pathway is active here.
Class: Metabolism > Amino acid metabolism

[Reactions]
  5-Aminopentanoate <=> 5-Oxopentanoate. 5-Aminopentanoate + 2-Oxoglutarate <=> 5-Oxopentanoate + L-Glutamate (R02274, EC 2.6.1.48). Catalysed by 4-aminobutyrate aminotransferase / (S)-3-amino-2-methylpropionate transaminase / 5-aminovalerate transaminase: gabT (N8K70_03070).
  5-Oxopentanoate <=> Glutarate. 5-Oxopentanoate + NAD+ + H2O <=> Glutarate + NADH + H+ (R02401, EC 1.2.1.20). Catalysed by succinate-semialdehyde dehydrogenase / glutarate-semialdehyde dehydrogenase: N8K70_01475, N8K70_03095, N8K70_03100, N8K70_16125.
  Glutaryl-CoA => Crotonoyl-CoA. Glutaryl-CoA + Electron-transferring flavoprotein <=> Crotonoyl-CoA + Reduced electron-transferring flavoprotein + CO2 (R02488, EC 1.3.8.6). Catalysed by glutaryl-CoA dehydrogenase: N8K70_04715.
  Acetoacetyl-CoA => Acetyl-CoA. 2 Acetyl-CoA <=> CoA + Acetoacetyl-CoA (R00238, EC 2.3.1.9). Catalysed by acetyl-CoA C-acetyltransferase: N8K70_13875, N8K70_15870.
  Enzyme N6-(dihydrolipoyl)lysine => Enzyme N6-(lipoyl)lysine. Enzyme N6-(dihydrolipoyl)lysine + NAD+ <=> Enzyme N6-(lipoyl)lysine + NADH + H+ (R07618, EC 1.8.1.4). Catalysed by dihydrolipoyl dehydrogenase: lpdA (N8K70_07530), lpdA (N8K70_10760).
  4-Trimethylammoniobutanal => 4-Trimethylammoniobutanoate. 4-Trimethylammoniobutanal + NAD+ + H2O <=> 4-Trimethylammoniobutanoate + NADH + H+ (R03283, EC 1.2.1.3). Catalysed by aldehyde dehydrogenase (NAD+): N8K70_15945, N8K70_16540, N8K70_16620.
